Organism: Oryza sativa Japonica Group
Source: MapMan bin assignment (MapMan store resource 541)

Genes assigned to this bin (1):
- LOC4351779 (2-dehydro-3-deoxyphosphooctonate aldolase 1)

MapMan bin: Cell wall organisation > pectin > rhamnogalacturonan II > biosynthesis > 2-keto-3-deoxymanno-octulosonic acid (KDO) biosynthesis > KDO-8-phosphate synthase
Identifier: 21.3.3.1.2.2
Parent bin: Cell wall organisation > pectin > rhamnogalacturonan II > biosynthesis > 2-keto-3-deoxymanno-octulosonic acid (KDO) biosynthesis
